Phenylalanine metabolism - Desulfoscipio sp. L
KEGG pathway desl00360
Organism: Desulfoscipio sp. L (Prokaryotes > Bacteria > Clostridia > Desulfoscipio)
Genes are placed on KEGG's reference pathway by orthology. The organism may not use every step.
Only part of this genome's gene assignments is listed here.
Class: Metabolism > Amino acid metabolism

Reactions:
  Phenylpyruvate <=> L-Phenylalanine. L-Phenylalanine + 2-Oxoglutarate <=> Phenylpyruvate + L-Glutamate (R00694, EC 2.6.1.9). Catalysed by histidinol-phosphate aminotransferase: hisC (ABDB91_09450).
